Organism: Chitinilyticum piscinae. Proteins placed by automatic annotation (unreviewed entries).

Member: anhydro-N-acetylmuramic acid kinase (EC 2.7.1.170). Genes: anmK (INR99_05820, A0A8J7FJS4)
  1,6-anhydro-N-acetyl-beta-muramate + ATP + H2O = N-acetyl-D-muramate 6-phosphate + ADP + H(+) [RHEA:24952]
Member: UDP-N-acetylmuramate L-alanyl-gamma-D-glutamyl-meso-2,6-diaminoheptanedioate ligase (EC 6.3.2.45). Genes: mpl (INR99_06495, A0A8J7FZ37)
  UDP-N-acetyl-alpha-D-muramate + L-alanyl-gamma-D-glutamyl-meso-2,6-diaminopimelate + ATP = UDP-N-acetyl-alpha-D-muramoyl-L-alanyl-gamma-D-glutamyl-meso-2,6-diaminopimelate + ADP + phosphate + H(+) [RHEA:29563]

Pathway: peptidoglycan recycling (cell wall biogenesis) in Chitinilyticum piscinae.
